Propanoyl-CoA degradation in Roseivivax jejudonensis

Class: Metabolic intermediate metabolism. Proteins placed by automatic annotation (unreviewed entries).

Sub-pathway: succinyl-CoA from propanoyl-CoA
Step 1 of 3: propionyl-CoA carboxylase (EC 6.4.1.3). Genes: accA1_1 (ROJ8625_01168, A0A1X6YQW5)
  propanoyl-CoA + hydrogencarbonate + ATP = (S)-methylmalonyl-CoA + ADP + phosphate + H(+) [RHEA:23720]
